Phenylalanine metabolism in Cellulomonas timonensis DSM 100699
Subsystem of AGORA2 Cellulomonas timonensis DSM 100699, a genome-scale metabolic model of Cellulomonas timonensis DSM 100699, version 2.01. It holds 11 reactions and 17 genes.

1. 3-hydroxycinnamate hydroxylase, EC 1.14.13.-
   3-hydroxycinnamic acid + proton + Nicotinamide adenine dinucleotide - reduced + O2 => 2,3-dihydroxicinnamic acid + Water + Nicotinamide adenine dinucleotide  (cytosol)
   Genes: BN3788_RS12845

2. 3-deoxy-D-arabino-heptulosonate 7-phosphate synthetase, EC 4.1.2.15
   D-Erythrose 4-phosphate + Water + Phosphoenolpyruvate => 2-Dehydro-3-deoxy-D-arabino-heptonate 7-phosphate + hydrogenphosphate  (cytosol)
   Genes: BN3788_RS17750

3. 3-dehydroquinate synthase, EC 4.2.3.4
   2-Dehydro-3-deoxy-D-arabino-heptonate 7-phosphate => 3-Dehydroquinate + hydrogenphosphate  (cytosol)
   Genes: BN3788_RS16940

4. 3-dehydroquinate dehydratase, irreversible, EC 4.2.1.10
   3-Dehydroquinate => 3-Dehydroshikimate + Water  (cytosol)
   Genes: BN3788_RS16945

5. shikimate dehydrogenase, EC 1.1.1.25
   3-Dehydroshikimate + proton + Nicotinamide adenine dinucleotide phosphate - reduced <=> Nicotinamide adenine dinucleotide phosphate + Shikimate  (cytosol)
   Genes: BN3788_RS16870

6. shikimate kinase, EC 2.7.1.71
   ATP + Shikimate => ADP + proton + Shikimate 5-phosphate  (cytosol)
   Genes: BN3788_RS16935

7. 3-phosphoshikimate 1-carboxyvinyltransferase, EC 2.5.1.19
   Phosphoenolpyruvate + Shikimate 5-phosphate <=> 5-O-(1-Carboxyvinyl)-3-phosphoshikimate + hydrogenphosphate  (cytosol)
   Genes: BN3788_RS04420 or BN3788_RS05255

8. chorismate synthase, EC 4.2.3.5
   5-O-(1-Carboxyvinyl)-3-phosphoshikimate => chorismate + hydrogenphosphate  (cytosol)
   Genes: BN3788_RS16930

9. chorismate mutase, EC 5.4.99.5
   chorismate => Prephenate  (cytosol)
   Genes: BN3788_RS00900 or BN3788_RS05530

10. prephenate dehydratase, EC 4.2.1.51
   proton + Prephenate => Carbon dioxide + Water + keto-phenylpyruvate  (cytosol)
   Genes: BN3788_RS05530 or BN3788_RS00900

11. Phenylalanine Transaminase, EC 2.6.1.1, 2.6.1.42, 2.6.1.5, 2.6.1.57, 2.6.1.58, 2.6.1.9
   2-Oxoglutarate + L-phenylalanine <=> L-glutamate + keto-phenylpyruvate  (cytosol)
   Genes: (BN3788_RS01865 and BN3788_RS07240) or (BN3788_RS06705 or BN3788_RS16720 or BN3788_RS09690 or BN3788_RS02710)